Pyridoxine 5'-phosphate biosynthesis in Neoroseomonas marina

Class: Cofactor biosynthesis. Proteins placed by automatic annotation (unreviewed entries).

Sub-pathway: pyridoxine 5'-phosphate from D-erythrose 4-phosphate
Step 4 of 5: 4-hydroxythreonine-4-phosphate dehydrogenase (EC 1.1.1.262). Genes: pdxA (GWK16_02355, A0A848E921)
  4-(phosphooxy)-L-threonine + NAD(+) = 3-amino-2-oxopropyl phosphate + CO2 + NADH [RHEA:32275]
Step 5 of 5: pyridoxine 5'-phosphate synthase (EC 2.6.99.2). Genes: pdxJ (GWK16_02360, A0A848E9U6)
  3-amino-2-oxopropyl phosphate + 1-deoxy-D-xylulose 5-phosphate = pyridoxine 5'-phosphate + phosphate + 2 H2O + H(+) [RHEA:15265]
